Pathway: Viral life cycle - HIV-1 - Vigna radiata (mung bean)
KEGG pathway vra03250
Organism: Vigna radiata (mung bean) (Eukaryotes > Plants > Eudicots > Pea family)
Genes are placed on KEGG's reference pathway by orthology. The organism may not use every step.
Class: Genetic Information Processing > Information processing in viruses

[Interactions and regulation (reference wiring, genes placed by orthology)]
  106753900 [TRPO3]/106768535 [TRPO3] binds 106779621 [CPSF6_7]/106779625 [CPSF6_7].
  106779621 [CPSF6_7]/106779625 [CPSF6_7] binds 106753900 [TRPO3]/106768535 [TRPO3].
  106761894 [RAN] group (106761894 [RAN], 106761895 [RAN], 106764632 [RAN], 106768487 [RAN]) binds 106777811 [XPO1]/106779030 [XPO1].

[Genes]
  106764940: deoxynucleoside triphosphate triphosphohydrolase SAMHD1 homolog [K22544; EC 3.1.5.-]
  106765422: peptidyl-prolyl cis-trans isomerase Pin1 [K09578; EC 5.2.1.8]
  106766995: chromatin structure-remodeling complex protein BSH [K11648]
  106779621: uncharacterized protein LOC106779621 [K14398]
  106779625: cleavage and polyadenylation specificity factor subunit CG7185 [K14398]
  106753900: transportin MOS14 isoform X1 [K15436]
  106768535: transportin MOS14 isoform X1 [K15436]
  106761911: histone acetyltransferase HAC1 isoform X1 [K04498; EC 2.3.1.48]
  106776844: probable histone acetyltransferase HAC-like 1 [K04498; EC 2.3.1.48]
  106779106: histone acetyltransferase HAC1 isoform X2 [K04498; EC 2.3.1.48]
  106757920: histone acetyltransferase GCN5 [K06062; EC 2.3.1.48]
  106762365: cyclin-T1-3 isoform X1 [K15188]
  106768665: cyclin-T1-4 [K15188]
  106777965: cyclin-T1-3 isoform X1 [K15188]
  106780405: cyclin-T1-4-like isoform X1 [K15188]
  106753616: transcription elongation factor SPT4 homolog 2 isoform X1 [K15171]
  106778851: putative transcription elongation factor SPT5 homolog 1 isoform X1 [K15172]
  106777811: protein EXPORTIN 1A [K14290]
  106779030: protein EXPORTIN 1A [K14290]
  106761894: GTP-binding nuclear protein Ran-3-like [K07936]
  106761895: GTP-binding nuclear protein Ran-3 [K07936]
  106764632: GTP-binding nuclear protein Ran-3-like [K07936]
  106768487: GTP-binding nuclear protein Ran-3 [K07936]
  106756150: protein ELC-like [K12183]
  106779727: vacuolar protein sorting-associated protein 20 homolog 2 [K12195]
  106779741: vacuolar protein sorting-associated protein 20 homolog 2-like [K12195]
  106761056: vacuolar protein sorting-associated protein 32 homolog 2 [K12194]
  106769263: vacuolar protein sorting-associated protein 32 homolog 2 [K12194]
  106772174: vacuolar-sorting protein BRO1 [K12200]
  106756514: protein SUPPRESSOR OF K(+) TRANSPORT GROWTH DEFECT 1 isoform X1 [K12196]
  106759413: protein SUPPRESSOR OF K(+) TRANSPORT GROWTH DEFECT 1 isoform X1 [K12196]
